One subsystem of EMBL GEMs Magnetofaba australis IT 1, a genome-scale metabolic model of Magnetofaba australis IT 1: 5 reactions and 14 genes.
The model file names no subsystems; reactions are grouped by the subsystem or pathway that their identifiers have in BiGG, VMH, KEGG or MetaCyc, so a group may be only a fragment of its pathway.

- CO2 + 5,10-Methylenetetrahydrofolate + NADH + Ammonium => Glycine + NAD+ + 5,6,7,8-Tetrahydrofolate in the cytosol. GLYCL 2 (EC 2.1.2.10), encoded by WP_085441594.1.
- H+ + Nitrous oxide + NADH => H2O + NAD+ + Nitrogen in the cytosol. Nitrous oxide reductase (nadh) (EC 1.7.99.6), encoded by WP_085446793.1.
- 16 ATP + 16 H2O + 4 Ferredoxin (reduced form 4:2) + Nitrogen => 16 ADP + 6 H+ + H2 + 2 Ammonium + 16 Phosphate + 4 Ferredoxin (oxidized form 4:2) in the cytosol. Nitrogenase, encoded by WP_085442124.1 and WP_085442125.1 and WP_085442126.1 and WP_085442128.1 and WP_085442134.1 and WP_085442138.1 and WP_085444705.1.
- Ubiquinol-8 [cytosol] + Nitrate [periplasm] => Ubiquinone-8 [cytosol] + H2O [periplasm] + Nitrite [periplasm]. Nitrate reductase (Ubiquinol-8), encoded by (WP_085441318.1 and WP_085441321.1 and WP_085441322.1) or (WP_085441318.1 and WP_085441319.1 and WP_085441320.1 and WP_085441321.1 and WP_085441322.1).
- Menaquinol 8 [cytosol] + Nitrate [periplasm] => Menaquinone 8 [cytosol] + H2O [periplasm] + Nitrite [periplasm]. Nitrate reductase (Menaquinol-8) (periplasm) (EC 1.7.99.4), encoded by WP_085441318.1 and WP_085441321.1 and WP_085441322.1.

Genes: WP_085441594.1, WP_085446793.1, WP_085442124.1, WP_085442125.1, WP_085442126.1, WP_085442128.1, WP_085442134.1, WP_085442138.1, WP_085444705.1, WP_085441318.1, WP_085441321.1, WP_085441322.1, WP_085441319.1, WP_085441320.1

Subsystem: Nitrogen metabolism